Lipoprotein biosynthesis (N-acyl transfer) in Kitasatospora griseola

Class: Protein modification. Proteins placed by automatic annotation (unreviewed entries).

Member: apolipoprotein N-acyltransferase (EC 2.3.1.269). Genes: lnt (TR51_04820, A0A0D0PWI1), lnt (TR51_14635, A0A0D0PY58)
  N-terminal S-1,2-diacyl-sn-glyceryl-L-cysteinyl-[lipoprotein] + a glycerophospholipid = N-acyl-S-1,2-diacyl-sn-glyceryl-L-cysteinyl-[lipoprotein] + a 2-acyl-sn-glycero-3-phospholipid + H(+) [RHEA:48228]
